Organism: Methanofollis formosanus. Proteins placed by automatic annotation (unreviewed entries).

Member: thymidylate synthase (FAD) (EC 2.1.1.148). Genes: thyX (E2N92_08585, A0A8G1A316)
  dUMP + (6R)-5,10-methylene-5,6,7,8-tetrahydrofolate + NADPH + H(+) = dTMP + (6S)-5,6,7,8-tetrahydrofolate + NADP(+) [RHEA:29043]

Pathway: dTTP biosynthesis (pyrimidine metabolism) in Methanofollis formosanus.
